Peinf101Scf00936g07008 targets (part 1 of 2)
Petunia inflata, PlantRegMap

Method: promoter scan with the factor's binding motif, no further support

Genes with the motif in their promoter (1970):
Peinf101Ctg12312347g00002, Peinf101Ctg12526197g00001, Peinf101Ctg12956203g00001, Peinf101Ctg12967477g00001, Peinf101Ctg13034609g00001, Peinf101Ctg13062223g00001, Peinf101Ctg13077703g00001, Peinf101Ctg13092617g00001, Peinf101Ctg13283304g00001, Peinf101Ctg13283950g00003, Peinf101Ctg13318922g00004, Peinf101Ctg13361008g00002, Peinf101Ctg13363680g00002, Peinf101Ctg13364766g00003, Peinf101Ctg13372426g00001, Peinf101Ctg13373006g00004, Peinf101Ctg13377746g00002, Peinf101Ctg13379630g00001, Peinf101Ctg13387130g00001, Peinf101Ctg13396998g00002, Peinf101Ctg13408728g00001, Peinf101Ctg13437284g00002, Peinf101Ctg13443600g00004, Peinf101Ctg13470270g00001, Peinf101Ctg13491478g00002,
Peinf101Ctg13503880g00002, Peinf101Ctg13508176g00004, Peinf101Ctg13528958g00002, Peinf101Ctg13535454g00001, Peinf101Ctg13560126g00001, Peinf101Ctg13589940g00003, Peinf101Ctg13597862g00001, Peinf101Ctg13609722g00001, Peinf101Ctg13615974g00001, Peinf101Ctg13619257g00001, Peinf101Ctg13625529g00001, Peinf101Ctg13637629g00003, Peinf101Ctg13664643g00003, Peinf101Ctg13664783g00001, Peinf101Ctg13667749g00002, Peinf101Ctg13674917g00002, Peinf101Ctg13694859g00003, Peinf101Ctg13719021g00002, Peinf101Ctg13738887g00003, Peinf101Ctg13760071g00005, Peinf101Ctg13766324g00005, Peinf101Ctg13785290g00003, Peinf101Ctg13798847g00007, Peinf101Ctg13802593g00003, Peinf101Ctg13821203g00001,
Peinf101Scf00001g04019, Peinf101Scf00001g15019, Peinf101Scf00001g17003, Peinf101Scf00001g17034, Peinf101Scf00001g18013, Peinf101Scf00001g22027, Peinf101Scf00001g27003, Peinf101Scf00001g29031, Peinf101Scf00001t28001, Peinf101Scf00009g02007, Peinf101Scf00013g09002, Peinf101Scf00013g13011, Peinf101Scf00013g13016, Peinf101Scf00013g16003, Peinf101Scf00015g03012, Peinf101Scf00015g04016, Peinf101Scf00015g08032, Peinf101Scf00018g01008, Peinf101Scf00018g02010, Peinf101Scf00019g01032, Peinf101Scf00019g04029, Peinf101Scf00019g08018, Peinf101Scf00019g08038, Peinf101Scf00019g16003, Peinf101Scf00019g17005,
Peinf101Scf00019g17030, Peinf101Scf00019g18023, Peinf101Scf00019g22020, Peinf101Scf00022g00010, Peinf101Scf00022g03034, Peinf101Scf00022g04035, Peinf101Scf00022g04040, Peinf101Scf00025g00012, Peinf101Scf00028g00014, Peinf101Scf00029g13001, Peinf101Scf00032g22027, Peinf101Scf00032g23027, Peinf101Scf00032t22001, Peinf101Scf00035g06015, Peinf101Scf00035g07018, Peinf101Scf00036g12012, Peinf101Scf00036t06001, Peinf101Scf00037g06010, Peinf101Scf00037g16008, Peinf101Scf00038g01017, Peinf101Scf00038g06001, Peinf101Scf00038g11018, Peinf101Scf00039g01011, Peinf101Scf00039g13005, Peinf101Scf00039g24015,
Peinf101Scf00041g00004, Peinf101Scf00041g01012, Peinf101Scf00041g06003, Peinf101Scf00041g10009, Peinf101Scf00041g15019, Peinf101Scf00042g00001, Peinf101Scf00042g02010, Peinf101Scf00042g05014, Peinf101Scf00042g06013, Peinf101Scf00044g04016, Peinf101Scf00044g05013, Peinf101Scf00046g07021, Peinf101Scf00047g04030, Peinf101Scf00049g00017, Peinf101Scf00049g00026, Peinf101Scf00049g02037, Peinf101Scf00049g04032, Peinf101Scf00049g05012, Peinf101Scf00049g07033, Peinf101Scf00049g09030, Peinf101Scf00049g14015, Peinf101Scf00049g16048, Peinf101Scf00049t16006, Peinf101Scf00050t07001, Peinf101Scf00050t07002,
Peinf101Scf00052g02009, Peinf101Scf00053g05012, Peinf101Scf00054g11013, Peinf101Scf00055g01002, Peinf101Scf00055g02010, Peinf101Scf00055g02029, Peinf101Scf00055g05019, Peinf101Scf00055g07026, Peinf101Scf00055g17004, Peinf101Scf00055g20009, Peinf101Scf00055g21008, Peinf101Scf00055g21040, Peinf101Scf00056g00027, Peinf101Scf00056g19021, Peinf101Scf00057g01008, Peinf101Scf00058g00006, Peinf101Scf00058g02018, Peinf101Scf00058g04010, Peinf101Scf00058g06011, Peinf101Scf00059g13006, Peinf101Scf00061g06007, Peinf101Scf00061g07057, Peinf101Scf00062g04016, Peinf101Scf00062g04017, Peinf101Scf00070g00003,
Peinf101Scf00070g01002, Peinf101Scf00071g06013, Peinf101Scf00071g21007, Peinf101Scf00071g21008, Peinf101Scf00071g22010, Peinf101Scf00073g01019, Peinf101Scf00073g05015, Peinf101Scf00073g12004, Peinf101Scf00073g12015, Peinf101Scf00073g15008, Peinf101Scf00073g16009, Peinf101Scf00073g16010, Peinf101Scf00073t18001, Peinf101Scf00076g05028, Peinf101Scf00076g16009, Peinf101Scf00076g19001, Peinf101Scf00078g00002, Peinf101Scf00078g00021, Peinf101Scf00078g01015, Peinf101Scf00078g02021, Peinf101Scf00078g06031, Peinf101Scf00079g00019, Peinf101Scf00082g05030, Peinf101Scf00082g12002, Peinf101Scf00082g17017,
Peinf101Scf00082g23022, Peinf101Scf00083g00013, Peinf101Scf00085g02003, Peinf101Scf00085g03004, Peinf101Scf00085g20005, Peinf101Scf00086g00016, Peinf101Scf00087g08013, Peinf101Scf00091g05022, Peinf101Scf00091g06001, Peinf101Scf00091g15019, Peinf101Scf00091g26016, Peinf101Scf00091g28002, Peinf101Scf00091g28003, Peinf101Scf00091t15002, Peinf101Scf00091t15005, Peinf101Scf00091t16002, Peinf101Scf00094g00019, Peinf101Scf00094g03018, Peinf101Scf00094g04010, Peinf101Scf00094g05010, Peinf101Scf00094g07004, Peinf101Scf00095g01001, Peinf101Scf00099g01003, Peinf101Scf00100g05004, Peinf101Scf00100g07007,
Peinf101Scf00100g08011, Peinf101Scf00100g09013, Peinf101Scf00101g00007, Peinf101Scf00101g03005, Peinf101Scf00101g04030, Peinf101Scf00101g05006, Peinf101Scf00101g05059, Peinf101Scf00102g13001, Peinf101Scf00102g30001, Peinf101Scf00102g33002, Peinf101Scf00102g44013, Peinf101Scf00107g02023, Peinf101Scf00107g04020, Peinf101Scf00107g05024, Peinf101Scf00107g06013, Peinf101Scf00111g00021, Peinf101Scf00111g00035, Peinf101Scf00113g05008, Peinf101Scf00114g00011, Peinf101Scf00116g06023, Peinf101Scf00116g11019, Peinf101Scf00116g11049, Peinf101Scf00118g07001, Peinf101Scf00118g12012, Peinf101Scf00118g13004,
Peinf101Scf00120g03006, Peinf101Scf00120g03023, Peinf101Scf00120g04025, Peinf101Scf00120g08017, Peinf101Scf00121g10009, Peinf101Scf00121g11016, Peinf101Scf00121g14031, Peinf101Scf00122g01016, Peinf101Scf00122g02021, Peinf101Scf00122g03025, Peinf101Scf00123g13013, Peinf101Scf00125g02028, Peinf101Scf00125g05011, Peinf101Scf00125t12002, Peinf101Scf00127g02007, Peinf101Scf00128g00004, Peinf101Scf00129g02013, Peinf101Scf00131g11010, Peinf101Scf00132g10008, Peinf101Scf00132g11014, Peinf101Scf00133g02003, Peinf101Scf00135g00019, Peinf101Scf00138g02016, Peinf101Scf00138g04026, Peinf101Scf00139g02026,
Peinf101Scf00140g07003, Peinf101Scf00140g14002, Peinf101Scf00140g24003, Peinf101Scf00142g16006, Peinf101Scf00144g01013, Peinf101Scf00145g18030, Peinf101Scf00146g04054, Peinf101Scf00146g05003, Peinf101Scf00146g07017, Peinf101Scf00146g13035, Peinf101Scf00146g13046, Peinf101Scf00148g05017, Peinf101Scf00149g00010, Peinf101Scf00150g09040, Peinf101Scf00150g10017, Peinf101Scf00150g11022, Peinf101Scf00151g02002, Peinf101Scf00151g13011, Peinf101Scf00152g01009, Peinf101Scf00152g11012, Peinf101Scf00152g11013, Peinf101Scf00154g01045, Peinf101Scf00154g01053, Peinf101Scf00155g02016, Peinf101Scf00156g13010,
Peinf101Scf00156g15010, Peinf101Scf00157g05002, Peinf101Scf00160g13011, Peinf101Scf00160g13012, Peinf101Scf00160g24012, Peinf101Scf00162g00008, Peinf101Scf00163g00021, Peinf101Scf00167g01008, Peinf101Scf00167g07014, Peinf101Scf00167g07015, Peinf101Scf00167g08008, Peinf101Scf00167g11032, Peinf101Scf00168g13001, Peinf101Scf00168g16017, Peinf101Scf00168g20027, Peinf101Scf00168g24025, Peinf101Scf00168t10001, Peinf101Scf00168t10002, Peinf101Scf00169g06017, Peinf101Scf00170g06003, Peinf101Scf00170g06004, Peinf101Scf00172g04020, Peinf101Scf00172g10025, Peinf101Scf00173g00012, Peinf101Scf00175g14019,
Peinf101Scf00175g19010, Peinf101Scf00176g05002, Peinf101Scf00177g05024, Peinf101Scf00178g02006, Peinf101Scf00179g00005, Peinf101Scf00179t11001, Peinf101Scf00181g11004, Peinf101Scf00181g15020, Peinf101Scf00181g16030, Peinf101Scf00182g02010, Peinf101Scf00187g03019, Peinf101Scf00187g04026, Peinf101Scf00187g05017, Peinf101Scf00190g03009, Peinf101Scf00190g07024, Peinf101Scf00191g09010, Peinf101Scf00191g31018, Peinf101Scf00191g40006, Peinf101Scf00191g44011, Peinf101Scf00191g47022, Peinf101Scf00191g47040, Peinf101Scf00191t47002, Peinf101Scf00192g03014, Peinf101Scf00192g04010, Peinf101Scf00192g08015,
Peinf101Scf00192t05001, Peinf101Scf00197g03010, Peinf101Scf00197g06004, Peinf101Scf00197g07010, Peinf101Scf00197g09023, Peinf101Scf00197g10015, Peinf101Scf00197g11012, Peinf101Scf00197g11015, Peinf101Scf00197g12005, Peinf101Scf00197g14005, Peinf101Scf00197g17008, Peinf101Scf00197g17016, Peinf101Scf00197g26005, Peinf101Scf00197g32012, Peinf101Scf00197g32018, Peinf101Scf00198g01009, Peinf101Scf00198g04018, Peinf101Scf00199g14013, Peinf101Scf00199t16001, Peinf101Scf00200g13012, Peinf101Scf00204g09005, Peinf101Scf00204g12008, Peinf101Scf00205g03006, Peinf101Scf00214g09016, Peinf101Scf00216g02011,
Peinf101Scf00217g01020, Peinf101Scf00217g04011, Peinf101Scf00221g11018, Peinf101Scf00221g14018, Peinf101Scf00222g01006, Peinf101Scf00223g00004, Peinf101Scf00223g00021, Peinf101Scf00226g01005, Peinf101Scf00226g20003, Peinf101Scf00227g01013, Peinf101Scf00227g02018, Peinf101Scf00229g02028, Peinf101Scf00229g04018, Peinf101Scf00229t15001, Peinf101Scf00231g19032, Peinf101Scf00231g19038, Peinf101Scf00231g21003, Peinf101Scf00232g02027, Peinf101Scf00232g03017, Peinf101Scf00232g09030, Peinf101Scf00232g10043, Peinf101Scf00234g01005, Peinf101Scf00234g01019, Peinf101Scf00235g01006, Peinf101Scf00235g05012,
Peinf101Scf00235g06012, Peinf101Scf00235g07011, Peinf101Scf00235g07012, Peinf101Scf00235g09004, Peinf101Scf00235g11015, Peinf101Scf00235g11017, Peinf101Scf00236g10001, Peinf101Scf00236g13003, Peinf101Scf00236g15019, Peinf101Scf00236g19002, Peinf101Scf00239g04024, Peinf101Scf00239g06007, Peinf101Scf00239g13016, Peinf101Scf00239g14015, Peinf101Scf00240g03015, Peinf101Scf00244g02026, Peinf101Scf00244g17001, Peinf101Scf00244g19002, Peinf101Scf00244g19009, Peinf101Scf00247t04001, Peinf101Scf00249g06021, Peinf101Scf00249g07001, Peinf101Scf00249g10014, Peinf101Scf00250g02060, Peinf101Scf00251g23016,
Peinf101Scf00252g09024, Peinf101Scf00253g00008, Peinf101Scf00254g07001, Peinf101Scf00255g04003, Peinf101Scf00255g06077, Peinf101Scf00255g06080, Peinf101Scf00255g08029, Peinf101Scf00255g08034, Peinf101Scf00255g10035, Peinf101Scf00256g02025, Peinf101Scf00256g09018, Peinf101Scf00258g11020, Peinf101Scf00258g12003, Peinf101Scf00258g15025, Peinf101Scf00260g00009, Peinf101Scf00260g05011, Peinf101Scf00261g00028, Peinf101Scf00262g03022, Peinf101Scf00264g03011, Peinf101Scf00264g04032, Peinf101Scf00264g06017, Peinf101Scf00264g08025, Peinf101Scf00265g03022, Peinf101Scf00267g06003, Peinf101Scf00267g06024,
Peinf101Scf00267g06027, Peinf101Scf00267g22029, Peinf101Scf00273g02009, Peinf101Scf00273g03006, Peinf101Scf00276g04030, Peinf101Scf00276g12004, Peinf101Scf00277g05013, Peinf101Scf00277g07006, Peinf101Scf00277g15010, Peinf101Scf00278g01021, Peinf101Scf00278g05005, Peinf101Scf00278g05047, Peinf101Scf00284g02003, Peinf101Scf00284g04015, Peinf101Scf00288g00001, Peinf101Scf00288g05005, Peinf101Scf00288g13001, Peinf101Scf00289g10011, Peinf101Scf00291g03002, Peinf101Scf00295g01017, Peinf101Scf00295g01020, Peinf101Scf00295g02013, Peinf101Scf00295g05008, Peinf101Scf00296g00009, Peinf101Scf00296g07029,
Peinf101Scf00301g01019, Peinf101Scf00302g03001, Peinf101Scf00302g04018, Peinf101Scf00303g00005, Peinf101Scf00303g04004, Peinf101Scf00303g09004, Peinf101Scf00303g09018, Peinf101Scf00304g01004, Peinf101Scf00306g06009, Peinf101Scf00310g00006, Peinf101Scf00316g02007, Peinf101Scf00317g03030, Peinf101Scf00317g03036, Peinf101Scf00318g16026, Peinf101Scf00321g02014, Peinf101Scf00330g10010, Peinf101Scf00332g01005, Peinf101Scf00335g03017, Peinf101Scf00335g05003, Peinf101Scf00336g02022, Peinf101Scf00336g11007, Peinf101Scf00336g16012, Peinf101Scf00336g23036, Peinf101Scf00337g02020, Peinf101Scf00337g03001,
Peinf101Scf00337g05006, Peinf101Scf00337g05046, Peinf101Scf00337g07021, Peinf101Scf00338g08016, Peinf101Scf00339g03032, Peinf101Scf00339g05006, Peinf101Scf00339g05020, Peinf101Scf00339g06029, Peinf101Scf00342g09015, Peinf101Scf00342g12014, Peinf101Scf00345g09015, Peinf101Scf00345g09016, Peinf101Scf00346g03006, Peinf101Scf00346g08009, Peinf101Scf00346g16009, Peinf101Scf00346g21009, Peinf101Scf00347t13002, Peinf101Scf00354g01027, Peinf101Scf00357g05022, Peinf101Scf00357g07031, Peinf101Scf00359g03002, Peinf101Scf00359g08031, Peinf101Scf00360g02021, Peinf101Scf00363g00003, Peinf101Scf00363g00023,
Peinf101Scf00363g03015, Peinf101Scf00363g07031, Peinf101Scf00364g07010, Peinf101Scf00364g10005, Peinf101Scf00364g10021, Peinf101Scf00364t12001, Peinf101Scf00366g01019, Peinf101Scf00370g03017, Peinf101Scf00371g04031, Peinf101Scf00372g02004, Peinf101Scf00373g22015, Peinf101Scf00373g27004, Peinf101Scf00376g00020, Peinf101Scf00376g01010, Peinf101Scf00381g07018, Peinf101Scf00381g18013, Peinf101Scf00382g03006, Peinf101Scf00384g04009, Peinf101Scf00384g04021, Peinf101Scf00384g05015, Peinf101Scf00385g00008, Peinf101Scf00385g02006, Peinf101Scf00385g08008, Peinf101Scf00391g02011, Peinf101Scf00391g11010,
Peinf101Scf00393g03005, Peinf101Scf00394g05014, Peinf101Scf00395g01005, Peinf101Scf00395g02034, Peinf101Scf00395g02035, Peinf101Scf00395g02036, Peinf101Scf00396g00031, Peinf101Scf00400g02006, Peinf101Scf00400g05023, Peinf101Scf00400g06013, Peinf101Scf00403g02001, Peinf101Scf00403g11012, Peinf101Scf00404g00049, Peinf101Scf00408g01026, Peinf101Scf00408g05018, Peinf101Scf00408g09010, Peinf101Scf00409g04005, Peinf101Scf00411g00036, Peinf101Scf00413g02017, Peinf101Scf00413g05003, Peinf101Scf00413g05004, Peinf101Scf00413g07014, Peinf101Scf00413g07015, Peinf101Scf00415g15019, Peinf101Scf00415g16017,
Peinf101Scf00416g01014, Peinf101Scf00416g08030, Peinf101Scf00416g13008, Peinf101Scf00416g19011, Peinf101Scf00416g21015, Peinf101Scf00417g00017, Peinf101Scf00418g02008, Peinf101Scf00418g06004, Peinf101Scf00418g08004, Peinf101Scf00421g00001, Peinf101Scf00421g07016, Peinf101Scf00421g22016, Peinf101Scf00421g24011, Peinf101Scf00423g12008, Peinf101Scf00423g14012, Peinf101Scf00426g03009, Peinf101Scf00427g07014, Peinf101Scf00427g12014, Peinf101Scf00428g01011, Peinf101Scf00434g03004, Peinf101Scf00434g03020, Peinf101Scf00434g05028, Peinf101Scf00434g10011, Peinf101Scf00435g08007, Peinf101Scf00435g10016,
Peinf101Scf00437g02028, Peinf101Scf00439g02012, Peinf101Scf00439g05017, Peinf101Scf00441g00010, Peinf101Scf00441g01012, Peinf101Scf00441g08052, Peinf101Scf00442g00013, Peinf101Scf00442g00020, Peinf101Scf00442g02019, Peinf101Scf00442g06012, Peinf101Scf00443g07014, Peinf101Scf00443g11006, Peinf101Scf00444g03014, Peinf101Scf00444g17015, Peinf101Scf00445g02017, Peinf101Scf00445g18023, Peinf101Scf00445g19019, Peinf101Scf00456g03017, Peinf101Scf00457g09015, Peinf101Scf00457g14001, Peinf101Scf00457g23014, Peinf101Scf00458g03041, Peinf101Scf00459g01002, Peinf101Scf00459g01015, Peinf101Scf00459g01016,
Peinf101Scf00459g03023, Peinf101Scf00459g05030, Peinf101Scf00461g01007, Peinf101Scf00461g02025, Peinf101Scf00461g10001, Peinf101Scf00463g04005, Peinf101Scf00465g03029, Peinf101Scf00468g06018, Peinf101Scf00469g02018, Peinf101Scf00470g03015, Peinf101Scf00470g05028, Peinf101Scf00471g11006, Peinf101Scf00471g12011, Peinf101Scf00471g13029, Peinf101Scf00471g14002, Peinf101Scf00471g14003, Peinf101Scf00471g18005, Peinf101Scf00475g02002, Peinf101Scf00475g14008, Peinf101Scf00475g22020, Peinf101Scf00475g22034, Peinf101Scf00476g02001, Peinf101Scf00476g08025, Peinf101Scf00477g04010, Peinf101Scf00477g12001,
Peinf101Scf00478g10013, Peinf101Scf00479g01020, Peinf101Scf00480g02001, Peinf101Scf00482g03025, Peinf101Scf00482g06003, Peinf101Scf00483g00009, Peinf101Scf00486g03032, Peinf101Scf00487g04024, Peinf101Scf00487g15003, Peinf101Scf00487g22037, Peinf101Scf00488g04017, Peinf101Scf00490g01010, Peinf101Scf00490g05002, Peinf101Scf00493g00036, Peinf101Scf00497g06019, Peinf101Scf00498g08022, Peinf101Scf00499g00024, Peinf101Scf00500g03036, Peinf101Scf00500g06036, Peinf101Scf00500g06037, Peinf101Scf00500g09035, Peinf101Scf00500g10003, Peinf101Scf00500g10031, Peinf101Scf00500g13003, Peinf101Scf00500g13007,
Peinf101Scf00504g08009, Peinf101Scf00504g15002, Peinf101Scf00504g15012, Peinf101Scf00504g17002, Peinf101Scf00505g02007, Peinf101Scf00506g00024, Peinf101Scf00506g06027, Peinf101Scf00506g08018, Peinf101Scf00506g09019, Peinf101Scf00506g09021, Peinf101Scf00506g09023, Peinf101Scf00506g11004, Peinf101Scf00506g13018, Peinf101Scf00506g14001, Peinf101Scf00506g17021, Peinf101Scf00506g20013, Peinf101Scf00509g01013, Peinf101Scf00509g04003, Peinf101Scf00511g09010, Peinf101Scf00514g04003, Peinf101Scf00516g06017, Peinf101Scf00520g02016, Peinf101Scf00523g04004, Peinf101Scf00527g04002, Peinf101Scf00527g18001,
Peinf101Scf00534g00017, Peinf101Scf00536g02005, Peinf101Scf00536g06017, Peinf101Scf00536g06019, Peinf101Scf00536g10003, Peinf101Scf00536g15019, Peinf101Scf00537g14010, Peinf101Scf00537g16001, Peinf101Scf00539g05008, Peinf101Scf00540g00007, Peinf101Scf00540g03014, Peinf101Scf00540g04035, Peinf101Scf00540g06024, Peinf101Scf00540g08039, Peinf101Scf00540g08042, Peinf101Scf00543g11005, Peinf101Scf00544g01022, Peinf101Scf00544g03002, Peinf101Scf00545g00017, Peinf101Scf00545g00018, Peinf101Scf00545g01026, Peinf101Scf00545g06017, Peinf101Scf00546g03018, Peinf101Scf00546g06025, Peinf101Scf00548g00012,
Peinf101Scf00549g00014, Peinf101Scf00552g01001, Peinf101Scf00554g06026, Peinf101Scf00558g03009, Peinf101Scf00558g03018, Peinf101Scf00558g07015, Peinf101Scf00559g07001, Peinf101Scf00559g09004, Peinf101Scf00559g14011, Peinf101Scf00559g14022, Peinf101Scf00559g22029, Peinf101Scf00562g05001, Peinf101Scf00563g00011, Peinf101Scf00564g03026, Peinf101Scf00564g04002, Peinf101Scf00564g06020, Peinf101Scf00567g02049, Peinf101Scf00567g03016, Peinf101Scf00567g03052, Peinf101Scf00567g03056, Peinf101Scf00567g04040, Peinf101Scf00567g05014, Peinf101Scf00567g06031, Peinf101Scf00567g06036, Peinf101Scf00567g06042,
Peinf101Scf00569g04010, Peinf101Scf00570g02017, Peinf101Scf00571g11009, Peinf101Scf00571g12005, Peinf101Scf00571g14013, Peinf101Scf00571g28004, Peinf101Scf00571g30010, Peinf101Scf00572g01001, Peinf101Scf00572g02006, Peinf101Scf00575g03002, Peinf101Scf00575g07030, Peinf101Scf00576g02002, Peinf101Scf00576g06027, Peinf101Scf00577g04007, Peinf101Scf00577g05013, Peinf101Scf00584g02008, Peinf101Scf00584g02014, Peinf101Scf00586g10007, Peinf101Scf00587g00010, Peinf101Scf00588g00018, Peinf101Scf00590g15011, Peinf101Scf00590g18013, Peinf101Scf00590g18015, Peinf101Scf00590g20034, Peinf101Scf00590g20035,
Peinf101Scf00590g28004, Peinf101Scf00590g31012, Peinf101Scf00590g33007, Peinf101Scf00590g38002, Peinf101Scf00594g01028, Peinf101Scf00594g02019, Peinf101Scf00594g05014, Peinf101Scf00594g11006, Peinf101Scf00594g14030, Peinf101Scf00594g16002, Peinf101Scf00594g19023, Peinf101Scf00600g05012, Peinf101Scf00600g08001, Peinf101Scf00604g01022, Peinf101Scf00605g00020, Peinf101Scf00605g00026, Peinf101Scf00606g00028, Peinf101Scf00606g06021, Peinf101Scf00609g06001, Peinf101Scf00610g10013, Peinf101Scf00612g00004, Peinf101Scf00613g02014, Peinf101Scf00613g07009, Peinf101Scf00614g06006, Peinf101Scf00614g13014,
Peinf101Scf00616g00014, Peinf101Scf00618g00007, Peinf101Scf00618g01003, Peinf101Scf00618g01020, Peinf101Scf00618g04004, Peinf101Scf00621g00016, Peinf101Scf00623g02015, Peinf101Scf00623g04027, Peinf101Scf00625g03001, Peinf101Scf00630g00008, Peinf101Scf00633g06028, Peinf101Scf00635g05015, Peinf101Scf00641g01013, Peinf101Scf00641g01014, Peinf101Scf00645g03004, Peinf101Scf00645g03016, Peinf101Scf00645g08001, Peinf101Scf00645g12010, Peinf101Scf00650g08027, Peinf101Scf00650g08030, Peinf101Scf00650g09017, Peinf101Scf00650g10012, Peinf101Scf00650g10013, Peinf101Scf00650g11038, Peinf101Scf00650g12002,
Peinf101Scf00650g14025, Peinf101Scf00650g14028, Peinf101Scf00650g14039, Peinf101Scf00650g16008, Peinf101Scf00650g16030, Peinf101Scf00650g17010, Peinf101Scf00650g18006, Peinf101Scf00650g26004, Peinf101Scf00650g27003, Peinf101Scf00650g29047, Peinf101Scf00652g10019, Peinf101Scf00653g03011, Peinf101Scf00655g00016, Peinf101Scf00655g03001, Peinf101Scf00657g07009, Peinf101Scf00657g08004, Peinf101Scf00660g06002, Peinf101Scf00661g01034, Peinf101Scf00661g02033, Peinf101Scf00661g03012, Peinf101Scf00663g00001, Peinf101Scf00664g06008, Peinf101Scf00664g14011, Peinf101Scf00665g03037, Peinf101Scf00665g04013,
Peinf101Scf00665g05001, Peinf101Scf00665g07032, Peinf101Scf00665g13020, Peinf101Scf00665g14003, Peinf101Scf00665g14019, Peinf101Scf00665g14023, Peinf101Scf00665g17030, Peinf101Scf00665g23017, Peinf101Scf00665g25050, Peinf101Scf00670g05002, Peinf101Scf00672g10013, Peinf101Scf00672g12009, Peinf101Scf00674g08020, Peinf101Scf00677g12020, Peinf101Scf00679g01022, Peinf101Scf00679g11007, Peinf101Scf00682g01030, Peinf101Scf00689g02028, Peinf101Scf00692g11012, Peinf101Scf00692g17007, Peinf101Scf00702g08001, Peinf101Scf00702g09003, Peinf101Scf00702g13012, Peinf101Scf00706g02016, Peinf101Scf00706g04003,
Peinf101Scf00706g04017, Peinf101Scf00710g03019, Peinf101Scf00713g05021, Peinf101Scf00713g05023, Peinf101Scf00713g09022, Peinf101Scf00713g10019, Peinf101Scf00714g01002, Peinf101Scf00714g02015, Peinf101Scf00714g05007, Peinf101Scf00714g05018, Peinf101Scf00714g07012, Peinf101Scf00716g03007, Peinf101Scf00716g05004, Peinf101Scf00719g05004, Peinf101Scf00722g00007, Peinf101Scf00723g01004, Peinf101Scf00723g07001, Peinf101Scf00723t06001, Peinf101Scf00728g05039, Peinf101Scf00734g02001, Peinf101Scf00736g06006, Peinf101Scf00736g13003, Peinf101Scf00736g17005, Peinf101Scf00736g25016, Peinf101Scf00737g02027,
Peinf101Scf00737g02030, Peinf101Scf00737g12019, Peinf101Scf00737g13011, Peinf101Scf00738g00021, Peinf101Scf00738g00022, Peinf101Scf00738g01002, Peinf101Scf00740g11016, Peinf101Scf00741g05010, Peinf101Scf00743g00021, Peinf101Scf00744g00014, Peinf101Scf00747t02003, Peinf101Scf00750g02025, Peinf101Scf00750g03007, Peinf101Scf00753g01016, Peinf101Scf00753g02022, Peinf101Scf00753g08018, Peinf101Scf00753g11014, Peinf101Scf00753g13021, Peinf101Scf00754g03032, Peinf101Scf00756g02017, Peinf101Scf00756g05013, Peinf101Scf00757g00010, Peinf101Scf00762g03013, Peinf101Scf00762g10004, Peinf101Scf00762g10008,
Peinf101Scf00763g05004, Peinf101Scf00766g04002, Peinf101Scf00766g09011, Peinf101Scf00771g06004, Peinf101Scf00772g02014, Peinf101Scf00773g00020, Peinf101Scf00774g00007, Peinf101Scf00774g02017, Peinf101Scf00774t03001, Peinf101Scf00777g03003, Peinf101Scf00778g05003, Peinf101Scf00782g01043, Peinf101Scf00782g01044, Peinf101Scf00782g02033, Peinf101Scf00782g04004, Peinf101Scf00782g05004, Peinf101Scf00782g08026, Peinf101Scf00782g14006, Peinf101Scf00782t16001, Peinf101Scf00782t19003, Peinf101Scf00784g02018, Peinf101Scf00787g02037, Peinf101Scf00789g03005, Peinf101Scf00789g03016, Peinf101Scf00789g03019,
Peinf101Scf00789g04022, Peinf101Scf00789g09013, Peinf101Scf00791g00014, Peinf101Scf00791g01018, Peinf101Scf00791g02026, Peinf101Scf00791g06002, Peinf101Scf00791g06004, Peinf101Scf00791g08029, Peinf101Scf00791g11024, Peinf101Scf00791g11028, Peinf101Scf00791g13005, Peinf101Scf00791g13041, Peinf101Scf00791g13042, Peinf101Scf00791g13047, Peinf101Scf00792g00015, Peinf101Scf00792g02027, Peinf101Scf00792g04017, Peinf101Scf00793g11028, Peinf101Scf00793g12010, Peinf101Scf00797g17004, Peinf101Scf00807g02009, Peinf101Scf00808g00017, Peinf101Scf00809g00018, Peinf101Scf00809g03012, Peinf101Scf00809g03015,
Peinf101Scf00809g06018, Peinf101Scf00809g07018, Peinf101Scf00809t05001, Peinf101Scf00811g00047, Peinf101Scf00811g00052, Peinf101Scf00811g00054, Peinf101Scf00815g00002, Peinf101Scf00815g21008, Peinf101Scf00816g06004, Peinf101Scf00820g00032, Peinf101Scf00821g00017, Peinf101Scf00821g00018, Peinf101Scf00822g00018, Peinf101Scf00822g01013, Peinf101Scf00823g02006, Peinf101Scf00823g14005, Peinf101Scf00824g01007, Peinf101Scf00824g02019, Peinf101Scf00824g07038, Peinf101Scf00827g00008, Peinf101Scf00829g00019, Peinf101Scf00830g01013, Peinf101Scf00830g04017, Peinf101Scf00833g01021, Peinf101Scf00834g01010,
Peinf101Scf00835g06027, Peinf101Scf00835g11024, Peinf101Scf00838g06001, Peinf101Scf00838g06003, Peinf101Scf00838g06013, Peinf101Scf00848g08004, Peinf101Scf00850g05025, Peinf101Scf00851g03006, Peinf101Scf00861g03019, Peinf101Scf00868g01021, Peinf101Scf00870g00011, Peinf101Scf00872g01001, Peinf101Scf00872g01009, Peinf101Scf00872g15039, Peinf101Scf00872g15054, Peinf101Scf00873g00022, Peinf101Scf00876g08016, Peinf101Scf00877g03018, Peinf101Scf00879g03017, Peinf101Scf00883g05009, Peinf101Scf00887g00004, Peinf101Scf00889g00013, Peinf101Scf00889g01028, Peinf101Scf00889g03003, Peinf101Scf00889g10011
